Folate biosynthesis - Leishmania donovani
KEGG pathway ldo00790
Organism: Leishmania donovani (Eukaryotes > Protists > Euglenozoa > Kinetoplasts)
The steps and any description are KEGG's general ones. This genome's genes are matched to them by orthology.
Class: Metabolism > Metabolism of cofactors and vitamins

[Reactions]
- 7,8-Dihydroneopterin 3'-triphosphate => 7,8-Dihydroneopterin. 7,8-Dihydroneopterin 3'-triphosphate + 3 H2O <=> 7,8-Dihydroneopterin + 3 Orthophosphate (R04620, EC 3.1.3.1). Catalysed by alkaline phosphatase D: LDBPK_181040.
- Dihydropteroate => Dihydrofolate. ATP + Dihydropteroate + L-Glutamate <=> ADP + Orthophosphate + Dihydrofolate (R02237, EC 6.3.2.17). Catalysed by folylpolyglutamate synthase: LDBPK_362740.
- Dihydrofolate <=> Tetrahydrofolate. Tetrahydrofolate + NAD+ <=> Dihydrofolate + NADH + H+ (R00936, EC 1.5.1.3). Catalysed by dihydrofolate reductase / thymidylate synthase: LDBPK_060890.
- Dihydrofolate <=> Tetrahydrofolate. Tetrahydrofolate + NADP+ <=> Dihydrofolate + NADPH + H+ (R00939, EC 1.5.1.3). Catalysed by dihydrofolate reductase / thymidylate synthase: LDBPK_060890.
- Dihydrofolate <=> Folate. Dihydrofolate + NAD+ <=> Folate + NADH + H+ (R02235, EC 1.5.1.3). Catalysed by dihydrofolate reductase / thymidylate synthase: LDBPK_060890.
- Folate => Tetrahydrofolate. Tetrahydrofolate + 2 NAD+ <=> Folate + 2 NADH + 2 H+ (R00937, EC 1.5.1.3). Catalysed by dihydrofolate reductase / thymidylate synthase: LDBPK_060890.
- Tetrahydrofolate <=> THF-L-glutamate. ATP + Tetrahydrofolate + L-Glutamate <=> ADP + Orthophosphate + THF-L-glutamate (R00942, EC 6.3.2.17). Catalysed by folylpolyglutamate synthase: LDBPK_362740.
- Folate => Tetrahydrofolate. Tetrahydrofolate + 2 NADP+ <=> Folate + 2 NADPH + 2 H+ (R00940, EC 1.5.1.3). Catalysed by dihydrofolate reductase / thymidylate synthase: LDBPK_060890.
- Dihydrofolate <=> Folate. Dihydrofolate + NADP+ <=> Folate + NADPH + H+ (R02236, EC 1.5.1.3). Catalysed by dihydrofolate reductase / thymidylate synthase: LDBPK_060890.
- Tetrahydrobiopterin => 4a-Hydroxytetrahydrobiopterin. L-Phenylalanine + Tetrahydrobiopterin + Oxygen <=> L-Tyrosine + 4a-Hydroxytetrahydrobiopterin (R07211, EC 1.14.16.1). Catalysed by phenylalanine-4-hydroxylase: LDBPK_281390.
- 4a-Hydroxytetrahydrobiopterin => Dihydrobiopterin. 4a-Hydroxytetrahydrobiopterin <=> Dihydrobiopterin + H2O (R04734, EC 4.2.1.96). Catalysed by 4a-hydroxytetrahydrobiopterin dehydratase: LDBPK_110220.
- Dihydrobiopterin <=> Tetrahydrobiopterin. Dihydrobiopterin + NADH + H+ <=> Tetrahydrobiopterin + NAD+ (R01793, EC 1.5.1.34). Catalysed by dihydropteridine reductase: LDBPK_044270.
- Dihydrobiopterin <=> Tetrahydrobiopterin. Dihydrobiopterin + NADPH + H+ <=> Tetrahydrobiopterin + NADP+ (R01794, EC 1.5.1.34). Catalysed by dihydropteridine reductase: LDBPK_044270.
- 7,8-Dihydrobiopterin => Tetrahydrobiopterin. Tetrahydrobiopterin + NADP+ <=> 7,8-Dihydrobiopterin + NADPH + H+ (R11765, EC 1.5.1.33). Catalysed by pteridine reductase: LDBPK_230310.
- Biopterin => Tetrahydrobiopterin. Tetrahydrobiopterin + 2 NADP+ <=> Biopterin + 2 NADPH + 2 H+ (R01812, EC 1.5.1.33). Catalysed by pteridine reductase: LDBPK_230310.
- Biopterin => 7,8-Dihydrobiopterin. 7,8-Dihydrobiopterin + NADP+ <=> Biopterin + NADPH + H+ (R12644, EC 1.5.1.33). Catalysed by pteridine reductase: LDBPK_230310.
- THF-polyglutamate <=> THF-polyglutamate. ATP + THF-polyglutamate(n) + L-Glutamate <=> ADP + Orthophosphate + THF-polyglutamate(n+1) (R04241, EC 6.3.2.17). Catalysed by folylpolyglutamate synthase: LDBPK_362740.
